A KEGG organism pathway
Organism: Entomomonas moraniae (Prokaryotes > Bacteria > other Gammaproteobacteria > Entomomonas)
Derived from the reference map by orthology, which does not show that the pathway is active here.

## Reactions
  1D-myo-Inositol 3-phosphate => myo-Inositol. 1D-myo-Inositol 3-phosphate + H2O <=> myo-Inositol + Orthophosphate (R01187, EC 3.1.3.25). Catalysed by myo-inositol-1(or 4)-monophosphatase: DM558_03845.
  1-Phosphatidyl-D-myo-inositol => Inositol 1-phosphate. 1-Phosphatidyl-D-myo-inositol + H2O <=> Inositol 1-phosphate + 1,2-Diacyl-sn-glycerol (R03332, EC 4.6.1.13). Catalysed by 1-phosphatidylinositol phosphodiesterase: DM558_01980.
  Inositol 1-phosphate => myo-Inositol. Inositol 1-phosphate + H2O <=> myo-Inositol + Orthophosphate (R01185, EC 3.1.3.25). Catalysed by myo-inositol-1(or 4)-monophosphatase: DM558_03845.
  Glycerone phosphate => D-Glyceraldehyde 3-phosphate. D-Glyceraldehyde 3-phosphate <=> Glycerone phosphate (R01015, EC 5.3.1.1). Catalysed by triosephosphate isomerase (TIM): DM558_07835.
  myo-Inositol 4-phosphate => myo-Inositol. myo-Inositol 4-phosphate + H2O <=> myo-Inositol + Orthophosphate (R01186, EC 3.1.3.25). Catalysed by myo-inositol-1(or 4)-monophosphatase: DM558_03845.

Name of this pathway: Inositol phosphate metabolism - Entomomonas moraniae
KEGG pathway emo00562
Class: Metabolism > Carbohydrate metabolism
